Hydrogen sulfide biosynthesis in Allochromatium humboldtianum

Class: Sulfur metabolism. Proteins placed by automatic annotation (unreviewed entries).

Sub-pathway: sulfite from sulfate
Step 1 of 3: sulfate adenylyltransferase (EC 2.7.7.4). Genes: sat (HW932_07990, A0A850RD90)
  sulfate + ATP + H(+) = adenosine 5'-phosphosulfate + diphosphate [RHEA:18133]
Step 2 of 3: adenylyl-sulfate kinase (EC 2.7.1.25). Genes: cysC (HW932_07945, A0A850RJK3)
  adenosine 5'-phosphosulfate + ATP = 3'-phosphoadenylyl sulfate + ADP + H(+) [RHEA:24152]
